MapMan bin: Protein homeostasis > ubiquitin-proteasome system > ubiquitin-fold protein conjugation > Cullin-based ubiquitylation complexes > SKP1-CUL1-FBX (SCF) E3 ubiquitin ligase complexes > adaptor protein exchange factor (CAND1)
Species: Gossypium hirsutum
Database: MapMan bin assignment (PLAZA 5.0)
Identifier: 19.2.2.8.1.5
Parent bin: Protein homeostasis > ubiquitin-proteasome system > ubiquitin-fold protein conjugation > Cullin-based ubiquitylation complexes > SKP1-CUL1-FBX (SCF) E3 ubiquitin ligase complexes

Genes assigned to this bin (2):
- Gohir.A06G144600
- Gohir.D06G150300
